AGORA2 Proteus vulgaris MGYG HGUT 02516: Fatty acid synthesis (part 2 of 2)
Organism: Proteus vulgaris MGYG HGUT 02516
119 reactions and 10 genes.
Reactions are grouped by the subsystem they have in other AGORA2 strains.

59. 6-methyl-octanoyl-ACPmalonyl-[acyl-carrier-protein] C-acyltransferase (decarboxylating), EC 2.3.1.41
   6-methyl-octanoyl-ACP + proton + Malonyl-[acyl-carrier protein] → 8-methyl-3-oxo-decanoyl-ACP + acyl carrier protein + Carbon dioxide  (cytoplasm)
   Genes: Proteus_vulgaris_MGYG_HGUT_02516__.RAST.CDS.1160 and Proteus_vulgaris_MGYG_HGUT_02516__.RAST.CDS.1164
   MetaNetX MNXR47556

60. 8-methyl-3-oxo-decanoyl-ACPNADP+ oxidoreductase, EC 1.1.1.100
   8-methyl-3-oxo-decanoyl-ACP + proton + Nicotinamide adenine dinucleotide phosphate - reduced ⇌ 8-methyl-3-hydroxy-decanoyl-ACP + Nicotinamide adenine dinucleotide phosphate  (cytoplasm)
   Genes: Proteus_vulgaris_MGYG_HGUT_02516__.RAST.CDS.1162 or Proteus_vulgaris_MGYG_HGUT_02516__.RAST.CDS.3109
   MetaNetX MNXR27642

61. 8-methyl-3-hydroxy-decanoyl-ACP hydro-lyase, EC 4.2.1.59
   8-methyl-3-hydroxy-decanoyl-ACP → 8-methyl-trans-dec-2-enoyl-ACP + Water  (cytoplasm)
   MetaNetX MNXR27643

62. 8-methyl-trans-dec-2-enoyl-ACPNAD+ oxidoreductase (A-specific), EC 1.3.1.9
   8-methyl-trans-dec-2-enoyl-ACP + proton + Nicotinamide adenine dinucleotide - reduced → 8-methyl-decanoyl-ACP + Nicotinamide adenine dinucleotide  (cytoplasm)
   Genes: Proteus_vulgaris_MGYG_HGUT_02516__.RAST.CDS.922
   MetaNetX MNXR27709

63. 8-methyl-decanoyl-ACPmalonyl-[acyl-carrier-protein] C-acyltransferase (decarboxylating), EC 2.3.1.41
   8-methyl-decanoyl-ACP + proton + Malonyl-[acyl-carrier protein] → 10-methyl-3-oxo-dodecanoyl-ACP + acyl carrier protein + Carbon dioxide  (cytoplasm)
   Genes: Proteus_vulgaris_MGYG_HGUT_02516__.RAST.CDS.1160 and Proteus_vulgaris_MGYG_HGUT_02516__.RAST.CDS.1164
   MetaNetX MNXR47557

64. 10-methyl-3-oxo-dodecanoyl-ACPNADP+ oxidoreductase, EC 1.1.1.100
   10-methyl-3-oxo-dodecanoyl-ACP + proton + Nicotinamide adenine dinucleotide phosphate - reduced ⇌ 10-methyl-3-hydroxy-dodecanoyl-ACP + Nicotinamide adenine dinucleotide phosphate  (cytoplasm)
   Genes: Proteus_vulgaris_MGYG_HGUT_02516__.RAST.CDS.1162 or Proteus_vulgaris_MGYG_HGUT_02516__.RAST.CDS.3109
   MetaNetX MNXR27646

65. 10-methyl-3-hydroxy-dodecanoyl-ACP hydro-lyase, EC 4.2.1.59
   10-methyl-3-hydroxy-dodecanoyl-ACP → 10-methyl-trans-dodec-2-enoyl-ACP + Water  (cytoplasm)
   MetaNetX MNXR27647

66. 10-methyl-trans-dodec-2-enoyl-ACPNAD+ oxidoreductase (A-specific), EC 1.3.1.9
   10-methyl-trans-dodec-2-enoyl-ACP + proton + Nicotinamide adenine dinucleotide - reduced → 10-methyl-dodecanoyl-ACP + Nicotinamide adenine dinucleotide  (cytoplasm)
   Genes: Proteus_vulgaris_MGYG_HGUT_02516__.RAST.CDS.922
   MetaNetX MNXR27710

67. 4-methyl-pentanoyl-ACPmalonyl-[acyl-carrier-protein] C-acyltransferase (decarboxylating), EC 2.3.1.41
   4-methyl-pentanoyl-ACP + proton + Malonyl-[acyl-carrier protein] → 6-methyl-3-oxo-heptanoyl-ACP + acyl carrier protein + Carbon dioxide  (cytoplasm)
   Genes: Proteus_vulgaris_MGYG_HGUT_02516__.RAST.CDS.1164 and Proteus_vulgaris_MGYG_HGUT_02516__.RAST.CDS.1160
   MetaNetX MNXR47569

68. 6-methyl-3-oxo-heptanoyl-ACPNADP+ oxidoreductase, EC 1.1.1.100
   6-methyl-3-oxo-heptanoyl-ACP + proton + Nicotinamide adenine dinucleotide phosphate - reduced ⇌ 6-methyl-3-hydroxy-heptanoyl-ACP + Nicotinamide adenine dinucleotide phosphate  (cytoplasm)
   Genes: Proteus_vulgaris_MGYG_HGUT_02516__.RAST.CDS.3109 or Proteus_vulgaris_MGYG_HGUT_02516__.RAST.CDS.1162
   MetaNetX MNXR27688

69. 3-oxoacyl-[acyl-carrier-protein] synthase (n-C6:0), EC 2.3.1.41
   Butyryl-ACP (n-C4:0ACP) + proton + Malonyl-[acyl-carrier protein] → 3-Oxohexanoyl-[acyl-carrier protein] + acyl carrier protein + Carbon dioxide  (cytoplasm)
   Genes: (Proteus_vulgaris_MGYG_HGUT_02516__.RAST.CDS.1164 and Proteus_vulgaris_MGYG_HGUT_02516__.RAST.CDS.1160) or Proteus_vulgaris_MGYG_HGUT_02516__.RAST.CDS.126
   MetaNetX MNXR81385

70. 3-oxoacyl-[acyl-carrier-protein] reductase (n-C6:0), EC 1.1.1.100
   3-Oxohexanoyl-[acyl-carrier protein] + proton + Nicotinamide adenine dinucleotide phosphate - reduced ⇌ (R)-3-Hydroxyhexanoyl-[acyl-carrier protein] + Nicotinamide adenine dinucleotide phosphate  (cytoplasm)
   Genes: Proteus_vulgaris_MGYG_HGUT_02516__.RAST.CDS.1162 or Proteus_vulgaris_MGYG_HGUT_02516__.RAST.CDS.3109
   MetaNetX MNXR68190

71. 6-methyl-heptanoyl-ACPmalonyl-[acyl-carrier-protein] C-acyltransferase (decarboxylating), EC 2.3.1.41
   6-methyl-heptanoyl-ACP + proton + Malonyl-[acyl-carrier protein] → 8-methyl-3-oxo-nonanoyl-ACP + acyl carrier protein + Carbon dioxide  (cytoplasm)
   Genes: Proteus_vulgaris_MGYG_HGUT_02516__.RAST.CDS.1164 and Proteus_vulgaris_MGYG_HGUT_02516__.RAST.CDS.1160
   MetaNetX MNXR47570

72. 8-methyl-3-oxo-nonanoyl-ACPNADP+ oxidoreductase, EC 1.1.1.100
   8-methyl-3-oxo-nonanoyl-ACP + proton + Nicotinamide adenine dinucleotide phosphate - reduced ⇌ 8-methyl-3-hydroxy-nonanoyl-ACP + Nicotinamide adenine dinucleotide phosphate  (cytoplasm)
   Genes: Proteus_vulgaris_MGYG_HGUT_02516__.RAST.CDS.1162 or Proteus_vulgaris_MGYG_HGUT_02516__.RAST.CDS.3109
   MetaNetX MNXR27692

73. 3-oxoacyl-[acyl-carrier-protein] synthase (n-C8:0), EC 2.3.1.41
   proton + Hexanoyl-ACP (n-C6:0ACP) + Malonyl-[acyl-carrier protein] → 3-Oxooctanoyl-[acyl-carrier protein] + acyl carrier protein + Carbon dioxide  (cytoplasm)
   Genes: (Proteus_vulgaris_MGYG_HGUT_02516__.RAST.CDS.1164 and Proteus_vulgaris_MGYG_HGUT_02516__.RAST.CDS.1160) or Proteus_vulgaris_MGYG_HGUT_02516__.RAST.CDS.126
   MetaNetX MNXR81386

74. 3-oxoacyl-[acyl-carrier-protein] reductase (n-C8:0), EC 1.1.1.100
   3-Oxooctanoyl-[acyl-carrier protein] + proton + Nicotinamide adenine dinucleotide phosphate - reduced ⇌ (R)-3-Hydroxyoctanoyl-[acyl-carrier protein] + Nicotinamide adenine dinucleotide phosphate  (cytoplasm)
   Genes: Proteus_vulgaris_MGYG_HGUT_02516__.RAST.CDS.3109 or Proteus_vulgaris_MGYG_HGUT_02516__.RAST.CDS.1162
   MetaNetX MNXR68191

75. 8-methyl-nonanoyl-ACPmalonyl-[acyl-carrier-protein] C-acyltransferase (decarboxylating), EC 2.3.1.41
   8-methyl-nonanoyl-ACP + proton + Malonyl-[acyl-carrier protein] → 10-methyl-3-oxo-undecanoyl-ACP + acyl carrier protein + Carbon dioxide  (cytoplasm)
   Genes: Proteus_vulgaris_MGYG_HGUT_02516__.RAST.CDS.1160 and Proteus_vulgaris_MGYG_HGUT_02516__.RAST.CDS.1164
   MetaNetX MNXR47571

76. 10-methyl-3-oxo-undecanoyl-ACPNADP+ oxidoreductase, EC 1.1.1.100
   10-methyl-3-oxo-undecanoyl-ACP + proton + Nicotinamide adenine dinucleotide phosphate - reduced ⇌ 10-methyl-3-hydroxy-undecanoyl-ACP + Nicotinamide adenine dinucleotide phosphate  (cytoplasm)
   Genes: Proteus_vulgaris_MGYG_HGUT_02516__.RAST.CDS.1162 or Proteus_vulgaris_MGYG_HGUT_02516__.RAST.CDS.3109
   MetaNetX MNXR27696

77. beta-ketoacyl-ACP synthase, EC 2.3.1.41
   Acetyl-ACP + proton + Malonyl-[acyl-carrier protein] → acyl carrier protein + Acetoacetyl-ACP + Carbon dioxide  (cytoplasm)
   Genes: (Proteus_vulgaris_MGYG_HGUT_02516__.RAST.CDS.1160 and Proteus_vulgaris_MGYG_HGUT_02516__.RAST.CDS.1164) or Proteus_vulgaris_MGYG_HGUT_02516__.RAST.CDS.126
   MetaNetX MNXR83172

78. 3-oxoacyl-[acyl-carrier-protein] reductase (n-C4:0), EC 1.1.1.100
   Acetoacetyl-ACP + proton + Nicotinamide adenine dinucleotide phosphate - reduced ⇌ (3R)-3-Hydroxyacyl-[acyl-carrier protein] + Nicotinamide adenine dinucleotide phosphate  (cytoplasm)
   Genes: Proteus_vulgaris_MGYG_HGUT_02516__.RAST.CDS.3109 or Proteus_vulgaris_MGYG_HGUT_02516__.RAST.CDS.1162
   MetaNetX MNXR74285

79. 10-methyl-trans-undec-2-enoyl-ACPNAD+ oxidoreductase (A-specific), EC 1.3.1.9
   10-methyl-trans-undec-2-enoyl-ACP + proton + Nicotinamide adenine dinucleotide - reduced → 10-methyl-undecanoyl-ACP + Nicotinamide adenine dinucleotide  (cytoplasm)
   Genes: Proteus_vulgaris_MGYG_HGUT_02516__.RAST.CDS.922
   MetaNetX MNXR27722

80. enoyl-[acyl-carrier-protein] reductase (NADH) (n-C12:0), EC 1.3.1.9
   proton + Nicotinamide adenine dinucleotide - reduced + trans-Dodec-2-enoyl-[acyl-carrier protein] → Dodecanoyl-ACP (n-C12:0ACP) + Nicotinamide adenine dinucleotide  (cytoplasm)
   Genes: Proteus_vulgaris_MGYG_HGUT_02516__.RAST.CDS.922
   MetaNetX MNXR68770

81. 12-methyl-trans-tridec-2-enoyl-ACPNAD+ oxidoreductase (A-specific), EC 1.3.1.9
   12-methyl-trans-tridec-2-enoyl-ACP + proton + Nicotinamide adenine dinucleotide - reduced → 12-methyl-tridecanoyl-ACP + Nicotinamide adenine dinucleotide  (cytoplasm)
   Genes: Proteus_vulgaris_MGYG_HGUT_02516__.RAST.CDS.922
   MetaNetX MNXR27723

82. enoyl-[acyl-carrier-protein] reductase (NADH) (n-C14:0), EC 1.3.1.9
   proton + Nicotinamide adenine dinucleotide - reduced + trans-Tetradec-2-enoyl-[acyl-carrier protein] → Myristoyl-ACP (n-C14:0ACP) + Nicotinamide adenine dinucleotide  (cytoplasm)
   Genes: Proteus_vulgaris_MGYG_HGUT_02516__.RAST.CDS.922
   MetaNetX MNXR68773

83. 14-methyl-trans-pentadec-2-enoyl-ACPNAD+ oxidoreductase (A-specific), EC 1.3.1.9
   14-methyl-trans-pentadec-2-enoyl-ACP + proton + Nicotinamide adenine dinucleotide - reduced → 14-methyl-pentadecanoyl-ACP + Nicotinamide adenine dinucleotide  (cytoplasm)
   Genes: Proteus_vulgaris_MGYG_HGUT_02516__.RAST.CDS.922
   MetaNetX MNXR27724

84. enoyl-[acyl-carrier-protein] reductase (NADH) (n-C16:0), EC 1.3.1.9
   proton + Nicotinamide adenine dinucleotide - reduced + trans-Hexadec-2-enoyl-[acyl-carrier protein] → Nicotinamide adenine dinucleotide + Palmitoyl-ACP (n-C16:0ACP)  (cytoplasm)
   Genes: Proteus_vulgaris_MGYG_HGUT_02516__.RAST.CDS.922
   MetaNetX MNXR74372

85. enoyl-[acyl-carrier-protein] reductase (NADH) (n-C18:0), EC 1.3.1.9
   proton + Nicotinamide adenine dinucleotide - reduced + trans-octadec-2-enoyl-[acyl-carrier protein] → Nicotinamide adenine dinucleotide + Octadecanoyl-ACP (n-C18:0ACP)  (cytoplasm)
   Genes: Proteus_vulgaris_MGYG_HGUT_02516__.RAST.CDS.922
   MetaNetX MNXR27738

86. enoyl-[acyl-carrier-protein] reductase (NADH) (n-C4:0), EC 1.3.1.9
   But-2-enoyl-[acyl-carrier protein] + proton + Nicotinamide adenine dinucleotide - reduced → Butyryl-ACP (n-C4:0ACP) + Nicotinamide adenine dinucleotide  (cytoplasm)
   Genes: Proteus_vulgaris_MGYG_HGUT_02516__.RAST.CDS.922

87. 4-methyl-trans-pent-2-enoyl-ACPNAD+ oxidoreductase (A-specific), EC 1.3.1.9
   4-methyl-trans-pent-2-enoyl-ACP + proton + Nicotinamide adenine dinucleotide - reduced → 4-methyl-pentanoyl-ACP + Nicotinamide adenine dinucleotide  (cytoplasm)
   Genes: Proteus_vulgaris_MGYG_HGUT_02516__.RAST.CDS.922
   MetaNetX MNXR27719

88. enoyl-[acyl-carrier-protein] reductase (NADH) (n-C6:0), EC 1.3.1.9
   proton + Nicotinamide adenine dinucleotide - reduced + trans-Hex-2-enoyl-[acyl-carrier protein] → Hexanoyl-ACP (n-C6:0ACP) + Nicotinamide adenine dinucleotide  (cytoplasm)
   Genes: Proteus_vulgaris_MGYG_HGUT_02516__.RAST.CDS.922
   MetaNetX MNXR68780

89. 6-methyl-trans-hept-2-enoyl-ACPNAD+ oxidoreductase (A-specific), EC 1.3.1.9
   6-methyl-trans-hept-2-enoyl-ACP + proton + Nicotinamide adenine dinucleotide - reduced → 6-methyl-heptanoyl-ACP + Nicotinamide adenine dinucleotide  (cytoplasm)
   Genes: Proteus_vulgaris_MGYG_HGUT_02516__.RAST.CDS.922
   MetaNetX MNXR27720

90. enoyl-[acyl-carrier-protein] reductase (NADH) (n-C8:0), EC 1.3.1.9
   proton + Nicotinamide adenine dinucleotide - reduced + trans-Oct-2-enoyl-[acyl-carrier protein] → Nicotinamide adenine dinucleotide + Octanoyl-ACP (n-C8:0ACP)  (cytoplasm)
   Genes: Proteus_vulgaris_MGYG_HGUT_02516__.RAST.CDS.922
   MetaNetX MNXR68782

91. 8-methyl-trans-non-2-enoyl-ACPNAD+ oxidoreductase (A-specific), EC 1.3.1.9
   8-methyl-trans-non-2-enoyl-ACP + proton + Nicotinamide adenine dinucleotide - reduced → 8-methyl-nonanoyl-ACP + Nicotinamide adenine dinucleotide  (cytoplasm)
   Genes: Proteus_vulgaris_MGYG_HGUT_02516__.RAST.CDS.922
   MetaNetX MNXR27721

92. 3-hydroxyacyl-CoA dehydratase (3-hydroxyisobutyryl-CoA), EC 4.2.1.17
   2-Methylprop-2-enoyl-CoA + Water → (S)-3-Hydroxyisobutyryl-CoA  (cytoplasm)
   Genes: Proteus_vulgaris_MGYG_HGUT_02516__.RAST.CDS.115
   MetaNetX MNXR32870

93. 2-Methylprop-2-enoyl-CoA (2-Methylbut-2-enoyl-CoA), EC 4.2.1.17
   2-methylcrotonoyl-CoA(4-) + Water ⇌ (2S,3S)-3-hydroxy-2-methylbutanoyl-CoA(4-)  (cytoplasm)
   Genes: Proteus_vulgaris_MGYG_HGUT_02516__.RAST.CDS.115
   MetaNetX MNXR1873

94. 3-hydroxyacyl-CoA dehydrogenase (2-Methylacetoacetyl-CoA), EC 1.1.1.35
   (2S,3S)-3-hydroxy-2-methylbutanoyl-CoA(4-) + Nicotinamide adenine dinucleotide ⇌ 2-methylacetoacetyl-CoA(4-) + proton + Nicotinamide adenine dinucleotide - reduced  (cytoplasm)
   Genes: Proteus_vulgaris_MGYG_HGUT_02516__.RAST.CDS.115 and unknown gene
   MetaNetX MNXR2909

95. Fatty-Acid- Coenzyme A Ligase (Tetradecanoate), EC 6.2.1.3
   ATP + Coenzyme A + tetradecanoate (n-C14:0) → AMP + Diphosphate + Tetradecanoyl-CoA (n-C14:0CoA)  (cytoplasm)
   Genes: Proteus_vulgaris_MGYG_HGUT_02516__.RAST.CDS.2575 or Proteus_vulgaris_MGYG_HGUT_02516__.RAST.CDS.665 or Proteus_vulgaris_MGYG_HGUT_02516__.RAST.CDS.1688

96. C160 Fatty Acid Activation, EC 6.2.1.3
   ATP + Coenzyme A + Hexadecanoate (n-C16:0) → AMP + Palmitoyl-CoA (n-C16:0CoA) + Diphosphate  (cytoplasm)
   Genes: Proteus_vulgaris_MGYG_HGUT_02516__.RAST.CDS.1688 or Proteus_vulgaris_MGYG_HGUT_02516__.RAST.CDS.665 or Proteus_vulgaris_MGYG_HGUT_02516__.RAST.CDS.2575

97. Fatty-Acid- Coenzyme A Ligase (Hexadecenoate)
   ATP + Coenzyme A + Hexadecenoate (n-C16:1) ⇌ AMP + Hexadecenoyl-CoA (n-C16:1CoA) + Diphosphate  (cytoplasm)
   Genes: Proteus_vulgaris_MGYG_HGUT_02516__.RAST.CDS.665 or Proteus_vulgaris_MGYG_HGUT_02516__.RAST.CDS.1688 or Proteus_vulgaris_MGYG_HGUT_02516__.RAST.CDS.2575
   MetaNetX MNXR99156

98. C180 Fatty Acid Activation, EC 6.2.1.3
   ATP + Coenzyme A + octadecanoate (n-C18:0) → AMP + Diphosphate + Stearoyl-CoA (n-C18:0CoA)  (cytoplasm)
   Genes: Proteus_vulgaris_MGYG_HGUT_02516__.RAST.CDS.665 or Proteus_vulgaris_MGYG_HGUT_02516__.RAST.CDS.1688 or Proteus_vulgaris_MGYG_HGUT_02516__.RAST.CDS.2575

99. C181 Fatty Acid Activation, EC 6.2.1.3
   ATP + Coenzyme A + octadecenoate (n-C18:1) → AMP + Octadecenoyl-CoA (n-C18:1CoA) + Diphosphate  (cytoplasm)
   Genes: Proteus_vulgaris_MGYG_HGUT_02516__.RAST.CDS.665 or Proteus_vulgaris_MGYG_HGUT_02516__.RAST.CDS.1688 or Proteus_vulgaris_MGYG_HGUT_02516__.RAST.CDS.2575

100. fatty-acid--CoA ligase (ANTEISO15), EC 6.2.1.3
   ATP + Coenzyme A + Fatty acid (Anteiso-C15:0) ⇌ fa4coa,Anteiso-C15:0 CoA Anteisopentadecanoyl-CoA + AMP + Diphosphate  (cytoplasm)
   Genes: Proteus_vulgaris_MGYG_HGUT_02516__.RAST.CDS.1688 or Proteus_vulgaris_MGYG_HGUT_02516__.RAST.CDS.665 or Proteus_vulgaris_MGYG_HGUT_02516__.RAST.CDS.2575
   MetaNetX MNXR27602

101. fatty-acid--CoA ligase (ANTEISO17), EC 6.2.1.3
   ATP + Coenzyme A + Fatty acid (Anteiso-C17:0) ⇌ fa12coa,Anteiso-C17:0 CoA Anteisoheptadecanoyl-CoA + AMP + Diphosphate  (cytoplasm)
   Genes: Proteus_vulgaris_MGYG_HGUT_02516__.RAST.CDS.2575 or Proteus_vulgaris_MGYG_HGUT_02516__.RAST.CDS.665 or Proteus_vulgaris_MGYG_HGUT_02516__.RAST.CDS.1688
   MetaNetX MNXR27605

102. fatty-acid--CoA ligase (ISO14), EC 6.2.1.3
   ATP + Coenzyme A + Fatty acid (Iso-C14:0) ⇌ AMP + fa1coa,Iso-C14:0 CoA Isotetradecanoyl-CoA + Diphosphate  (cytoplasm)
   Genes: Proteus_vulgaris_MGYG_HGUT_02516__.RAST.CDS.2575 or Proteus_vulgaris_MGYG_HGUT_02516__.RAST.CDS.665 or Proteus_vulgaris_MGYG_HGUT_02516__.RAST.CDS.1688
   MetaNetX MNXR27601

103. fatty-acid--CoA ligase (ISO15), EC 6.2.1.3
   ATP + Coenzyme A + Fatty acid (Iso-C15:0) ⇌ AMP + fa3coa,Iso-C15:0 CoA Isopentadecanoyl-CoA + Diphosphate  (cytoplasm)
   Genes: Proteus_vulgaris_MGYG_HGUT_02516__.RAST.CDS.2575 or Proteus_vulgaris_MGYG_HGUT_02516__.RAST.CDS.1688 or Proteus_vulgaris_MGYG_HGUT_02516__.RAST.CDS.665
   MetaNetX MNXR27603

104. fatty-acid--CoA ligase (ISO16), EC 6.2.1.3
   ATP + Coenzyme A + Fatty acid (iso-C16:0) ⇌ AMP + fa6coa,Iso-C16:0 CoA Isohexadecanoyl-CoA + Diphosphate  (cytoplasm)
   Genes: Proteus_vulgaris_MGYG_HGUT_02516__.RAST.CDS.2575 or Proteus_vulgaris_MGYG_HGUT_02516__.RAST.CDS.1688 or Proteus_vulgaris_MGYG_HGUT_02516__.RAST.CDS.665
   MetaNetX MNXR27604

105. fatty-acid--CoA ligase (ISO17), EC 6.2.1.3
   ATP + Coenzyme A + Fatty acid (Iso-C17:0) ⇌ AMP + fa11coa, Iso-C17:0 CoA Isoheptadecanoyl-CoA + Diphosphate  (cytoplasm)
   Genes: Proteus_vulgaris_MGYG_HGUT_02516__.RAST.CDS.2575 or Proteus_vulgaris_MGYG_HGUT_02516__.RAST.CDS.1688 or Proteus_vulgaris_MGYG_HGUT_02516__.RAST.CDS.665
   MetaNetX MNXR27606

106. 3-hydroxyacyl-CoA dehydrogenase (acetoacetyl-CoA), EC 1.1.1.35
   Acetoacetyl-CoA + proton + Nicotinamide adenine dinucleotide - reduced ⇌ (S)-3-hydroxybutanoyl-CoA(4-) + Nicotinamide adenine dinucleotide  (cytoplasm)
   Genes: unknown gene and Proteus_vulgaris_MGYG_HGUT_02516__.RAST.CDS.115
   MetaNetX MNXR2899

107. 3-hydroxyacyl-CoA dehydratase (3-hydroxybutanoyl-CoA), EC 4.2.1.17
   (S)-3-hydroxybutanoyl-CoA(4-) ⇌ crotonoyl-CoA(4-) + Water  (cytoplasm)
   Genes: Proteus_vulgaris_MGYG_HGUT_02516__.RAST.CDS.115
   MetaNetX MNXR1863

108. 3-hydroxyacyl-CoA dehydrogenase (3-oxohexanoyl-CoA), EC 1.1.1.35
   3-Oxohexanoyl-CoA + proton + Nicotinamide adenine dinucleotide - reduced ⇌ (S)-3-Hydroxyhexanoyl-CoA + Nicotinamide adenine dinucleotide  (cytoplasm)
   Genes: Proteus_vulgaris_MGYG_HGUT_02516__.RAST.CDS.115 and unknown gene
   MetaNetX MNXR2901

109. 3-hydroxyacyl-CoA dehydrogenase (3-oxooctanoyl-CoA), EC 1.1.1.35
   3-Oxooctanoyl-CoA + proton + Nicotinamide adenine dinucleotide - reduced ⇌ (S)-3-Hydroxyoctanoyl-CoA + Nicotinamide adenine dinucleotide  (cytoplasm)
   Genes: unknown gene and Proteus_vulgaris_MGYG_HGUT_02516__.RAST.CDS.115
   MetaNetX MNXR2902

110. 3-hydroxyacyl-CoA dehydratase (3-hydroxyoctanoyl-CoA), EC 4.2.1.17
   (S)-3-Hydroxyoctanoyl-CoA ⇌ Water + trans-Oct-2-enoyl-CoA  (cytoplasm)
   Genes: Proteus_vulgaris_MGYG_HGUT_02516__.RAST.CDS.115
   MetaNetX MNXR1867

111. 3-hydroxyacyl-CoA dehydrogenase (3-oxodecanoyl-CoA), EC 1.1.1.35
   3-Oxodecanoyl-CoA + proton + Nicotinamide adenine dinucleotide - reduced ⇌ (S)-3-Hydroxydecanoyl-CoA + Nicotinamide adenine dinucleotide  (cytoplasm)
   Genes: Proteus_vulgaris_MGYG_HGUT_02516__.RAST.CDS.115 and unknown gene
   MetaNetX MNXR2903

112. 3-hydroxyacyl-CoA dehydratase (3-hydroxydecanoyl-CoA), EC 4.2.1.17
   (S)-3-Hydroxydecanoyl-CoA ⇌ trans-Dec-2-enoyl-CoA + Water  (cytoplasm)
   Genes: Proteus_vulgaris_MGYG_HGUT_02516__.RAST.CDS.115
   MetaNetX MNXR1868

113. 3-hydroxyacyl-CoA dehydrogenase (3-oxododecanoyl-CoA), EC 1.1.1.35
   3-Oxododecanoyl-CoA + proton + Nicotinamide adenine dinucleotide - reduced ⇌ (S)-3-Hydroxydodecanoyl-CoA + Nicotinamide adenine dinucleotide  (cytoplasm)
   Genes: Proteus_vulgaris_MGYG_HGUT_02516__.RAST.CDS.115 and unknown gene
   MetaNetX MNXR2904

114. 3-hydroxyacyl-CoA dehydratase (3-hydroxydodecanoyl-CoA), EC 4.2.1.17
   (S)-3-Hydroxydodecanoyl-CoA ⇌ trans-Dodec-2-enoyl-CoA + Water  (cytoplasm)
   Genes: Proteus_vulgaris_MGYG_HGUT_02516__.RAST.CDS.115
   MetaNetX MNXR1869

115. 3-hydroxyacyl-CoA dehydrogenase (3-oxotetradecanoyl-CoA), EC 1.1.1.35
   3-Oxotetradecanoyl-CoA + proton + Nicotinamide adenine dinucleotide - reduced ⇌ (S)-3-Hydroxytetradecanoyl-CoA + Nicotinamide adenine dinucleotide  (cytoplasm)
   Genes: Proteus_vulgaris_MGYG_HGUT_02516__.RAST.CDS.115 and unknown gene
   MetaNetX MNXR2905

116. 3-hydroxyacyl-CoA dehydratase (3-hydroxytetradecanoyl-CoA), EC 4.2.1.17
   (S)-3-Hydroxytetradecanoyl-CoA ⇌ Water + trans-Tetradec-2-enoyl-CoA  (cytoplasm)
   Genes: Proteus_vulgaris_MGYG_HGUT_02516__.RAST.CDS.115
   MetaNetX MNXR1870

117. 3-hydroxyacyl-CoA dehydrogenase (3-oxohexadecanoyl-CoA), EC 1.1.1.35
   3-oxopalmitoyl-CoA(4-) + proton + Nicotinamide adenine dinucleotide - reduced ⇌ (S)-3-Hydroxyhexadecanoyl-CoA + Nicotinamide adenine dinucleotide  (cytoplasm)
   Genes: Proteus_vulgaris_MGYG_HGUT_02516__.RAST.CDS.115 and unknown gene
   MetaNetX MNXR2906

118. 3-hydroxyacyl-CoA dehydratase (3-hydroxyhexadecanoyl-CoA), EC 4.2.1.17
   (S)-3-Hydroxyhexadecanoyl-CoA ⇌ Water + trans-Hexadec-2-enoyl-CoA  (cytoplasm)
   Genes: Proteus_vulgaris_MGYG_HGUT_02516__.RAST.CDS.115
   MetaNetX MNXR1871

119. 3-hydroxyadipyl-CoA dehydrogenase (NADH), EC 1.1.1.35
   (3S)-3-Hydroxyadipyl-CoA + Nicotinamide adenine dinucleotide → proton + Nicotinamide adenine dinucleotide - reduced + 3-Oxoadipyl-CoA  (cytoplasm)
   Genes: unknown gene and Proteus_vulgaris_MGYG_HGUT_02516__.RAST.CDS.115
   MetaNetX MNXR60328